Organism: Zunongwangia profunda SM-A87, genome GCF_000023465.1 (Bacteroidota); 2 of 24 orthologous groups of one pathway present.

- CysG, Uroporphyrinogen-III C-methyltransferase (COG0007; EC 2.1.1.107): ZPR_RS17180 (WP_233421320.1, 274 aa)
  uroporphyrinogen III + 2 S-adenosyl-L-methionine = precorrin-2 + 2 S-adenosyl-L-homocysteine + H(+)
- PduO, Cob(II)alamin adenosyltransferase (COG2096; EC 2.5.1.17): ZPR_RS05185 (WP_013070581.1, 190 aa)
  (1) 2 cob(II)alamin + reduced [electron-transfer flavoprotein] + 2 ATP = 2 adenosylcob(III)alamin + 2 triphosphate + oxidized [electron-transfer flavoprotein] + 3 H(+). (2) 2 cob(II)yrinate a,c diamide + reduced [electron-transfer flavoprotein] + 2 ATP = 2 adenosylcob(III)yrinate a,c-diamide + 2 triphosphate + oxidized [electron-transfer flavoprotein] + 3 H(+)
Not found in this genome: CobF (COG2243), CobJ (COG1010), CobM (COG2875), CobK (COG2099), CobL (COG2241), CobL (COG2242), CobH (COG2082), CobB (COG1797), CobN (COG1429), CobT2 (COG4547), BtuR (COG2109), CobQ (COG1492), CbiB (COG1270), CobY (COG2266), CobU (COG2087), CobS (COG0368), CbiK (COG4822), SirB (COG2138), CbiG (COG2073), CbiD (COG1903), CobT (COG2038), CbiZ (COG1865)

Pathway or system: Cobalamine/B12 biosynthesis.
